Nucleotide Metabolism in Marivirga tractuosa DSM 4126
Subsystem of EMBL GEMs Marivirga tractuosa DSM 4126, a genome-scale metabolic model of Marivirga tractuosa DSM 4126. It holds 4 reactions and 4 genes.
The model file names no subsystems; reactions are grouped by the subsystem or pathway that their identifiers have in BiGG, VMH, KEGG or MetaCyc, so a group may be only a fragment of its pathway.

reaction | equation | compartment | EC | gene rule | PMID
Adenylate kinase (Inorganic triphosphate) | AMP + Inorganic triphosphate ⇌ ADP + Diphosphate | cytosol | 2.7.4.3 | WP_013454066.1 | -
CMP deaminase | CMP + H+ + H2O → Ammonium + UMP | cytosol | 3.5.4.12 | WP_013453076.1 | -
CTP synthase  NH3 | ATP + Ammonium + UTP → ADP + CTP + 2 H+ + Phosphate | cytosol | 6.3.4.2 | WP_013452467.1 | -
5-Methylcytosine aminohydrolase | H+ + H2O + 5-Methylcytosine ⇌ Ammonium + Thymine | cytosol | 3.5.4.1 | WP_013455099.1 | -

Genes: WP_013454066.1, WP_013453076.1, WP_013452467.1, WP_013455099.1